(R)-pantothenate biosynthesis in Shimazuella alba

Class: Cofactor biosynthesis. Proteins placed by automatic annotation (unreviewed entries).

Sub-pathway: (R)-pantoate from 3-methyl-2-oxobutanoate
Step 1 of 2: 3-methyl-2-oxobutanoate hydroxymethyltransferase (EC 2.1.2.11). Genes: panB (GSM42_02140, A0A6I4VQ74)
  (6R)-5,10-methylene-5,6,7,8-tetrahydrofolate + 3-methyl-2-oxobutanoate + H2O = 2-dehydropantoate + (6S)-5,6,7,8-tetrahydrofolate [RHEA:11824]
Step 2 of 2: 2-dehydropantoate 2-reductase (EC 1.1.1.169). Genes: GSM42_04400 (A0A6I4VRS1), GSM42_16910 (A0A6I4W3L0)
  (R)-pantoate + NADP(+) = 2-dehydropantoate + NADPH + H(+) [RHEA:16233]

Sub-pathway: beta-alanine from L-aspartate
Step 1 of 1: aspartate 1-decarboxylase (EC 4.1.1.11). Genes: panD (GSM42_02130, A0A6I4VRP6)
  L-aspartate + H(+) = beta-alanine + CO2 [RHEA:19497]

Sub-pathway: (R)-pantothenate from (R)-pantoate and beta-alanine
Step 1 of 1: pantoate--beta-alanine ligase (AMP-forming) (EC 6.3.2.1). Genes: panC (GSM42_02135, A0A6I4VMA4)
  (R)-pantoate + beta-alanine + ATP = (R)-pantothenate + AMP + diphosphate + H(+) [RHEA:10912]
